# Tyrosine metabolism - Pontivivens nitratireducens
KEGG pathway mon00350
Organism: Pontivivens nitratireducens (Prokaryotes > Bacteria > Alphaproteobacteria > Pontivivens)
Derived from the reference map by orthology, which does not show that the pathway is active here.
Class: Metabolism > Amino acid metabolism

## Tyrosine degradation, tyrosine => homogentisate (module M00044, partly present)
Step 1: L-Tyrosine <=> 3-(4-Hydroxyphenyl)pyruvate. L-Tyrosine + 2-Oxoglutarate <=> 3-(4-Hydroxyphenyl)pyruvate + L-Glutamate (R00734, EC 2.6.1.1, 2.6.1.9). Catalysed by aspartate aminotransferase: G8E03_10670; aspartate aminotransferase: G8E03_07085; histidinol-phosphate aminotransferase: G8E03_00915, G8E03_09175.
Step 2: 3-(4-Hydroxyphenyl)pyruvate => Homogentisate. 3-(4-Hydroxyphenyl)pyruvate + Oxygen <=> Homogentisate + CO2 (R02521, EC 1.13.11.27). Catalysed by 4-hydroxyphenylpyruvate dioxygenase: hppD (G8E03_04455).
Step 3: Homogentisate => 4-Maleylacetoacetate. Homogentisate + Oxygen <=> 4-Maleylacetoacetate (R02519, EC 1.13.11.5). Catalysed by homogentisate 1,2-dioxygenase: G8E03_17275.
Step 4: 4-Maleylacetoacetate <=> 4-Fumarylacetoacetate (R03181, EC 5.2.1.2). Catalysed by maleylacetoacetate isomerase: maiA (G8E03_17280).
Step 5: 4-Fumarylacetoacetate => Acetoacetate + Fumarate. Acetoacetate + Fumarate <=> 4-Fumarylacetoacetate + H2O (R01364, EC 3.7.1.2). Catalysed by fumarylacetoacetase: fahA (G8E03_17285); fumarylacetoacetate (FAA) hydrolase: G8E03_06725.

## Further reactions
  Tyramine => 4-Hydroxyphenylacetaldehyde. Tyramine + H2O + Oxygen <=> 4-Hydroxyphenylacetaldehyde + Ammonia + Hydrogen peroxide (R02382, EC 1.4.3.4). Catalysed by monoamine oxidase: G8E03_02880.
  3-Fumarylpyruvate => Pyruvate + Fumarate. 3-Fumarylpyruvate + H2O <=> Fumarate + Pyruvate (R01085, EC 3.7.1.20). Catalysed by fumarylpyruvate hydrolase: G8E03_11365.
  2,4-Dihydroxyhept-2-enedioate => Succinate semialdehyde. Succinate semialdehyde + Pyruvate <=> 2,4-Dihydroxyhept-2-enedioate (R01647, EC 4.1.2.52). Catalysed by 4-hydroxy-2-oxoheptanedioate aldolase: G8E03_10140.
  Succinate semialdehyde => Succinate. Succinate semialdehyde + NAD+ + H2O <=> Succinate + NADH + H+ (R00713, EC 1.2.1.16). Catalysed by succinate-semialdehyde dehydrogenase / glutarate-semialdehyde dehydrogenase: G8E03_02825, G8E03_11065.
  Succinate semialdehyde => Succinate. Succinate semialdehyde + NADP+ + H2O <=> Succinate + NADPH + H+ (R00714, EC 1.2.1.16, 1.2.1.79). Catalysed by succinate-semialdehyde dehydrogenase / glutarate-semialdehyde dehydrogenase: G8E03_02825, G8E03_11065.
  Dopamine => 3,4-Dihydroxyphenylacetaldehyde. Dopamine + H2O + Oxygen <=> 3,4-Dihydroxyphenylacetaldehyde + Ammonia + Hydrogen peroxide (R04300, EC 1.4.3.4). Catalysed by monoamine oxidase: G8E03_02880.
  3-Methoxytyramine => 3-Methoxy-4-hydroxyphenylacetaldehyde. 3-Methoxytyramine + H2O + Oxygen <=> 3-Methoxy-4-hydroxyphenylacetaldehyde + Hydrogen peroxide + Ammonia (R04890, EC 1.4.3.4). Catalysed by monoamine oxidase: G8E03_02880.
  L-Noradrenaline => 3,4-Dihydroxymandelaldehyde. L-Noradrenaline + H2O + Oxygen <=> 3,4-Dihydroxymandelaldehyde + Ammonia + Hydrogen peroxide (R02532, EC 1.4.3.4). Catalysed by monoamine oxidase: G8E03_02880.
  L-Normetanephrine => 3-Methoxy-4-hydroxyphenylglycolaldehyde. L-Normetanephrine + H2O + Oxygen <=> 3-Methoxy-4-hydroxyphenylglycolaldehyde + Ammonia + Hydrogen peroxide (R04893, EC 1.4.3.4). Catalysed by monoamine oxidase: G8E03_02880.
  L-Adrenaline => 3,4-Dihydroxymandelaldehyde. L-Adrenaline + H2O + Oxygen <=> 3,4-Dihydroxymandelaldehyde + Methylamine + Hydrogen peroxide (R02919, EC 1.4.3.4). Catalysed by monoamine oxidase: G8E03_02880.
  L-Metanephrine => 3-Methoxy-4-hydroxyphenylglycolaldehyde. L-Metanephrine + H2O + Oxygen <=> 3-Methoxy-4-hydroxyphenylglycolaldehyde + Hydrogen peroxide + Methylamine (R04894, EC 1.4.3.4). Catalysed by monoamine oxidase: G8E03_02880.
  3,4-Dihydroxyphenylethyleneglycol <=> 3,4-Dihydroxymandelaldehyde. 3,4-Dihydroxyphenylethyleneglycol + NAD+ <=> 3,4-Dihydroxymandelaldehyde + NADH + H+ (R04880, EC 1.1.1.1). Catalysed by S-(hydroxymethyl)glutathione dehydrogenase / alcohol dehydrogenase: G8E03_01895.
